Gut microbiome atlas model msp_1055: Vitamin B6 metabolism
Organism: unclassified Roseburia (metagenomic species pangenome msp_1055)
3 reactions.
The model file names no subsystems; reactions are grouped by the subsystem or pathway that their identifiers have in BiGG, VMH, KEGG or MetaCyc, so a group may be only a fragment of its pathway.

- Pyruvate + PM ⇌ L-Alanine + Pyridoxal in the cytosol. Pyridoxamine:pyruvate aminotransferase (EC 2.6.1.30), no gene assigned.
- ATP + Pyridoxal → ADP + Pyridoxal phosphate in the cytosol. ATP:pyridoxal 5'-phosphotransferase (EC 2.7.1.35), no gene assigned.
- H2O + 4-(Phosphonooxy)-threonine → Phosphate + H+ + 4-Hydroxy-L-threonine in the cytosol. O-Phospho-4-hydroxy-L-threonine phospho-lyase (adding water) (EC 4.2.3.1), no gene assigned.